Arginine and proline metabolism - Pseudomonas glycinae
KEGG pathway pgy00330
Organism: Pseudomonas glycinae (Prokaryotes > Bacteria > other Gammaproteobacteria > Pseudomonas)
Derived from the reference map by orthology, which does not show that the pathway is active here.
Class: Metabolism > Amino acid metabolism

Arginine succinyltransferase pathway, arginine => glutamate (module M00879, complete in this genome):
(1) L-Arginine => N2-Succinyl-L-arginine. Succinyl-CoA + L-Arginine <=> CoA + N2-Succinyl-L-arginine (R00832, EC 2.3.1.109). Catalysed by arginine N-succinyltransferase: AWU82_18540, astA (AWU82_18545), astA (AWU82_25415), aruF (AWU82_25420).
(2) N2-Succinyl-L-arginine => N2-Succinyl-L-ornithine. N2-Succinyl-L-arginine + 2 H2O <=> N2-Succinyl-L-ornithine + CO2 + 2 Ammonia (R04189, EC 3.5.3.23). Catalysed by succinylarginine dihydrolase: astB (AWU82_25405).
(3) N2-Succinyl-L-ornithine => N-Succinyl-L-glutamate 5-semialdehyde. N2-Succinyl-L-ornithine + 2-Oxoglutarate <=> N-Succinyl-L-glutamate 5-semialdehyde + L-Glutamate (R04217, EC 2.6.1.81). Catalysed by succinylornithine aminotransferase: AWU82_25425.
(4) N-Succinyl-L-glutamate 5-semialdehyde => N-Succinyl-L-glutamate. N-Succinyl-L-glutamate 5-semialdehyde + NAD+ + H2O <=> N-Succinyl-L-glutamate + NADH + H+ (R05049, EC 1.2.1.71). Catalysed by succinylglutamic semialdehyde dehydrogenase: astD (AWU82_25410).
(5) N-Succinyl-L-glutamate => L-Glutamate. N-Succinyl-L-glutamate + H2O <=> L-Glutamate + Succinate (R00411, EC 3.5.1.96). Catalysed by succinylglutamate desuccinylase: astE (AWU82_25395).

Polyamine biosynthesis, arginine => agmatine => putrescine => spermidine (module M00133, complete in this genome):
(1) L-Arginine => Agmatine. L-Arginine <=> Agmatine + CO2 (R00566, EC 4.1.1.19). Catalysed by arginine decarboxylase: AWU82_17885; arginine decarboxylase: AWU82_04875.
(2) Agmatine => Putrescine. Agmatine + H2O <=> Putrescine + Urea (R01157, EC 3.5.3.11). Catalysed by agmatinase: speB (AWU82_14305).
(3) New starting compound: S-Adenosyl-L-methionine => S-Adenosylmethioninamine. S-Adenosyl-L-methionine + H+ <=> S-Adenosylmethioninamine + CO2 (R00178, EC 4.1.1.50). Catalysed by S-adenosylmethionine decarboxylase: speD (AWU82_09330).
(4) S-Adenosylmethioninamine + Putrescine => Spermidine. S-Adenosylmethioninamine + Putrescine <=> 5'-Methylthioadenosine + Spermidine (R01920, EC 2.5.1.16). Catalysed by spermidine synthase: AWU82_01615.

Proline biosynthesis, glutamate => proline (module M00015, complete in this genome):
(1) L-Glutamate => L-Glutamyl 5-phosphate. ATP + L-Glutamate <=> ADP + L-Glutamyl 5-phosphate (R00239, EC 2.7.2.11). Catalysed by glutamate 5-kinase: AWU82_16435.
(2) L-Glutamyl 5-phosphate => L-Glutamate 5-semialdehyde. L-Glutamate 5-semialdehyde + Orthophosphate + NADP+ <=> L-Glutamyl 5-phosphate + NADPH + H+ (R03313, EC 1.2.1.41). Catalysed by glutamate-5-semialdehyde dehydrogenase: AWU82_05895, AWU82_17005.
(3) L-Glutamate 5-semialdehyde <=> (S)-1-Pyrroline-5-carboxylate. L-Glutamate 5-semialdehyde <=> (S)-1-Pyrroline-5-carboxylate + H2O (R03314). Non-enzymatic.
(4) (S)-1-Pyrroline-5-carboxylate <=> L-Proline. L-Proline + NADP+ <=> (S)-1-Pyrroline-5-carboxylate + NADPH + H+ (R01251, EC 1.5.1.2). Catalysed by pyrroline-5-carboxylate reductase: AWU82_08255.

Proline degradation, proline => glutamate (module M00970, complete in this genome):
(1) L-Proline => (S)-1-Pyrroline-5-carboxylate. L-Proline + Quinone <=> (S)-1-Pyrroline-5-carboxylate + Hydroquinone (R01253, EC 1.5.5.2). Catalysed by RHH-type transcriptional regulator, proline utilization regulon repressor / proline dehydrogenase / delta 1-pyrroline-5-carboxylate dehydrogenase: putA (AWU82_22105).
(2) (S)-1-Pyrroline-5-carboxylate <=> L-Glutamate 5-semialdehyde. L-Glutamate 5-semialdehyde <=> (S)-1-Pyrroline-5-carboxylate + H2O (R03314). Non-enzymatic.
(3) L-Glutamate 5-semialdehyde => L-Glutamate. L-Glutamate 5-semialdehyde + NADP+ + H2O <=> L-Glutamate + NADPH + H+ (R13148, EC 1.2.1.88). Catalysed by RHH-type transcriptional regulator, proline utilization regulon repressor / proline dehydrogenase / delta 1-pyrroline-5-carboxylate dehydrogenase: putA.

GABA biosynthesis, prokaryotes, putrescine => GABA (module M00136, partly present):
(1) Putrescine => gamma-L-Glutamylputrescine. Reaction R07414. No gene is listed for this step.
(2) gamma-L-Glutamylputrescine => gamma-Glutamyl-gamma-aminobutyraldehyde. gamma-L-Glutamylputrescine + H2O + Oxygen <=> gamma-Glutamyl-gamma-aminobutyraldehyde + Ammonia + Hydrogen peroxide (R07415, EC 1.4.3.-). Catalysed by gamma-glutamylputrescine oxidase: AWU82_02550, AWU82_05335, AWU82_13430, AWU82_18115, AWU82_18200.
(3) gamma-Glutamyl-gamma-aminobutyraldehyde => 4-(L-gamma-Glutamylamino)butanoate. gamma-Glutamyl-gamma-aminobutyraldehyde + NAD+ + H2O <=> 4-(L-gamma-Glutamylamino)butanoate + NADH + H+ (R07417, EC 1.2.1.99). Catalysed by 4-(gamma-glutamylamino)butanal dehydrogenase: AWU82_16800. Alternatively: gamma-Glutamyl-gamma-aminobutyraldehyde + NADP+ + H2O <=> 4-(L-gamma-Glutamylamino)butanoate + NADPH + H+ (R07418, EC 1.2.1.99). Catalysed by 4-(gamma-glutamylamino)butanal dehydrogenase: AWU82_16800.
(4) 4-(L-gamma-Glutamylamino)butanoate => 4-Aminobutanoate. Reaction R07419. No gene is listed for this step.

GABA biosynthesis, eukaryotes, putrescine => GABA (module M00135, partly present):
(1) Putrescine => N-Acetylputrescine. Reaction R01156. No gene is listed for this step.
(2) N-Acetylputrescine => N4-Acetylaminobutanal. N-Acetylputrescine + H2O + Oxygen <=> N4-Acetylaminobutanal + Ammonia + Hydrogen peroxide (R04025, EC 1.4.3.4). Catalysed by monoamine oxidase: AWU82_08425.
(3) N4-Acetylaminobutanal => 4-Acetamidobutanoate. N4-Acetylaminobutanal + NAD+ + H2O <=> 4-Acetamidobutanoate + NADH + H+ (R05050, EC 1.2.1.3). Catalysed by aldehyde dehydrogenase (NAD+): AWU82_15830.
(4) 4-Acetamidobutanoate => 4-Aminobutanoate. Reaction R01987. No gene is listed for this step.

Further reactions:
- (S)-1-Pyrroline-5-carboxylate <=> L-Proline. L-Proline + NAD+ <=> (S)-1-Pyrroline-5-carboxylate + NADH + H+ (R01248, EC 1.5.1.2). Catalysed by pyrroline-5-carboxylate reductase: AWU82_08255.
- L-Ornithine => Putrescine. L-Ornithine <=> Putrescine + CO2 (R00670, EC 4.1.1.17). Catalysed by ornithine decarboxylase: AWU82_19855.
- 4-Guanidinobutanamide => 4-Guanidinobutanoate. 4-Guanidinobutanamide + H2O <=> 4-Guanidinobutanoate + Ammonia (R03180, EC 3.5.1.4). Catalysed by amidase: AWU82_09630, AWU82_22840, AWU82_25520.
- 4-Guanidinobutanoate <=> 4-Aminobutanoate. 4-Guanidinobutanoate + H2O <=> 4-Aminobutanoate + Urea (R01990, EC 3.5.3.7). Catalysed by guanidinobutyrase: speB (AWU82_23665), speB (AWU82_28130).
- L-Arginine => 5-Guanidino-2-oxopentanoate. L-Arginine + Pyruvate <=> 5-Guanidino-2-oxopentanoate + L-Alanine (R08197, EC 2.6.1.84). Catalysed by arginine:pyruvate transaminase: AWU82_13100.
- 4-Guanidinobutanal => 4-Guanidinobutanoate. 4-Guanidinobutanal + NAD+ + H2O <=> 4-Guanidinobutanoate + NADH + H+ (R03177, EC 1.2.1.54). Catalysed by 4-guanidinobutyraldehyde dehydrogenase / NAD-dependent aldehyde dehydrogenase: AWU82_07295, AWU82_18205.
- Agmatine => N-Carbamoylputrescine. Agmatine + H2O <=> N-Carbamoylputrescine + Ammonia (R01416, EC 3.5.3.12). Catalysed by agmatine deiminase: AWU82_15270, AWU82_15285, aguA (AWU82_21260).
- N-Carbamoylputrescine => Putrescine. N-Carbamoylputrescine + H2O <=> Putrescine + CO2 + Ammonia (R01152, EC 3.5.1.53). Catalysed by N-carbamoylputrescine amidase: aguB (AWU82_15280).
- 4-Aminobutyraldehyde => 4-Aminobutanoate. 4-Aminobutyraldehyde + NADP+ + H2O <=> 4-Aminobutanoate + NADPH + H+ (R01986, EC 1.2.1.3). Catalysed by aldehyde dehydrogenase (NAD+): AWU82_15830.
- 4-Aminobutyraldehyde => 4-Aminobutanoate. 4-Aminobutyraldehyde + NAD+ + H2O <=> 4-Aminobutanoate + NADH + H+ (R02549, EC 1.2.1.19, 1.2.1.3, 1.2.1.-). Catalysed by aldehyde dehydrogenase (NAD+): AWU82_15830; aminobutyraldehyde dehydrogenase: AWU82_18635, AWU82_18660, AWU82_29445, AWU82_29470; 4-guanidinobutyraldehyde dehydrogenase / NAD-dependent aldehyde dehydrogenase: AWU82_07295, AWU82_18205.
- Putrescine => 4-Aminobutyraldehyde. Putrescine + Pyruvate <=> 4-Aminobutyraldehyde + L-Alanine (R08714, EC 2.6.1.113). Catalysed by putrescine---pyruvate transaminase: AWU82_07825, AWU82_16795.
- Creatinine <=> Creatine. Creatinine + H2O <=> Creatine (R01884, EC 3.5.2.10). Catalysed by creatinine amidohydrolase: AWU82_15835.
- Creatinine => N-Methylhydantoin. Creatinine + H2O <=> N-Methylhydantoin + Ammonia (R02922, EC 3.5.4.21). Catalysed by cytosine/creatinine deaminase: AWU82_11350.
- L-Glutamate 5-semialdehyde => L-Glutamate. L-Glutamate 5-semialdehyde + NAD+ + H2O <=> L-Glutamate + NADH + H+ (R00245, EC 1.2.1.88). Catalysed by RHH-type transcriptional regulator, proline utilization regulon repressor / proline dehydrogenase / delta 1-pyrroline-5-carboxylate dehydrogenase: putA.
- (S)-1-Pyrroline-5-carboxylate => L-Glutamate. (S)-1-Pyrroline-5-carboxylate + NAD+ + 2 H2O <=> L-Glutamate + NADH + H+ (R00707, EC 1.2.1.88). Catalysed by RHH-type transcriptional regulator, proline utilization regulon repressor / proline dehydrogenase / delta 1-pyrroline-5-carboxylate dehydrogenase: putA.
- L-1-Pyrroline-3-hydroxy-5-carboxylate => Hydroxyproline. Hydroxyproline + NAD+ <=> L-1-Pyrroline-3-hydroxy-5-carboxylate + NADH + H+ (R03291, EC 1.5.1.2). Catalysed by pyrroline-5-carboxylate reductase: AWU82_08255.
- L-1-Pyrroline-3-hydroxy-5-carboxylate => Hydroxyproline. Hydroxyproline + NADP+ <=> L-1-Pyrroline-3-hydroxy-5-carboxylate + NADPH + H+ (R03293, EC 1.5.1.2). Catalysed by pyrroline-5-carboxylate reductase: AWU82_08255.
- L-4-Hydroxyglutamate semialdehyde => L-erythro-4-Hydroxyglutamate. L-erythro-4-Hydroxyglutamate + NADH + H+ <=> L-4-Hydroxyglutamate semialdehyde + NAD+ + H2O (R05051, EC 1.2.1.88). Catalysed by RHH-type transcriptional regulator, proline utilization regulon repressor / proline dehydrogenase / delta 1-pyrroline-5-carboxylate dehydrogenase: putA.
- L-erythro-4-Hydroxyglutamate => (4R)-4-Hydroxy-2-oxoglutarate. L-erythro-4-Hydroxyglutamate + 2-Oxoglutarate <=> (4R)-4-Hydroxy-2-oxoglutarate + L-Glutamate (R05052, EC 2.6.1.1). Catalysed by aspartate aminotransferase: AWU82_00455.
- L-1-Pyrroline-3-hydroxy-5-carboxylate => L-erythro-4-Hydroxyglutamate. L-1-Pyrroline-3-hydroxy-5-carboxylate + NAD+ + 2 H2O <=> L-erythro-4-Hydroxyglutamate + NADH + H+ (R04444, EC 1.2.1.88). Catalysed by RHH-type transcriptional regulator, proline utilization regulon repressor / proline dehydrogenase / delta 1-pyrroline-5-carboxylate dehydrogenase: putA.
- L-1-Pyrroline-3-hydroxy-5-carboxylate => L-erythro-4-Hydroxyglutamate. L-1-Pyrroline-3-hydroxy-5-carboxylate + NADP+ + 2 H2O <=> L-erythro-4-Hydroxyglutamate + NADPH + H+ (R04445, EC 1.2.1.88). Catalysed by RHH-type transcriptional regulator, proline utilization regulon repressor / proline dehydrogenase / delta 1-pyrroline-5-carboxylate dehydrogenase: putA.
- Peptide => L-Proline. Peptide + H2O <=> L-Proline + Peptide (R00135, EC 3.4.11.5). Catalysed by proline iminopeptidase: AWU82_10570, pip (AWU82_21685).

Modules complete in this genome:
- Polyamine biosynthesis, arginine => agmatine => putrescine => spermidine (M00133)
- Proline biosynthesis, glutamate => proline (M00015)
- Arginine succinyltransferase pathway, arginine => glutamate (M00879)
- Proline degradation, proline => glutamate (M00970)
